Naphthalene degradation in Burkholderia thailandensis (strain E264 / ATCC 700388 / DSM 13276 / CIP 106301)
Subsystem of Path2Models BMID000000141841, a genome-scale metabolic model of Burkholderia thailandensis (strain E264 / ATCC 700388 / DSM 13276 / CIP 106301). It holds 19 reactions and 12 genes.
The model assigns no subsystems; reactions are grouped by the KEGG pathway of their KEGG reaction, so a group may be only a fragment of its pathway. Arrows are two-way because the pipeline did not curate directions.

- H2O + NADP(+) + 2,5-dihydroxybenzoate <-> H(+) + salicylate + dioxygen + NADPH in the intracellular. salicylate,NADPH:oxygen oxidoreductase (5-hydroxylating) (EC 1.14.13.-), encoded by BTH_RS11770. KEGG R07710.
- H2O + (1-naphthyl)methanol + NAD(+) <-> H(+) + NADH(2-) + dioxygen + 1-methylnaphthalene in the intracellular. R06916 (EC 1.14.13.-), encoded by BTH_RS11770. KEGG R06916.
- H2O + 3-methylsalicylaldehyde + NAD(+) <-> H(+) + H(+) + NADH(2-) + 3-methylsalicylate in the intracellular. R06914 (EC 1.2.1.-), encoded by BTH_RS02590 or BTH_RS07640 or phnY. KEGG R06914.
- H(+) + NADH(2-) + 1-naphthaldehyde <-> (1-naphthyl)methanol + NAD(+) in the intracellular. 1-hydroxymethylnaphthalene:NAD+ oxidoreductase (EC 1.1.1.1), encoded by BTH_RS15690 or BTH_I2335 or adhP or BTH_RS02390. KEGG R06917.
- H2O + (2-naphthyl)methanol + NAD(+) <-> H(+) + NADH(2-) + dioxygen + 2-methylnaphthalene in the intracellular. R06926 (EC 1.14.13.-), encoded by BTH_RS11770. KEGG R06926.
- H(+) + NADH(2-) + 2-naphthaldehyde <-> (2-naphthyl)methanol + NAD(+) in the intracellular. (2-naphthyl)methanol:NAD+ oxidoreductase (EC 1.1.1.1, 1.1.1.90), encoded by BTH_RS15690 or BTH_I2335 or adhP or BTH_RS02390. KEGG R06927.
- H2O + 2-naphthaldehyde + NAD(+) <-> H(+) + H(+) + NADH(2-) + 2-naphthoate in the intracellular. R06928 (EC 1.2.1.-), encoded by BTH_RS02590 or BTH_RS07640 or phnY. KEGG R06928.
- H2O + 4-hydroxymethylsalicylaldehyde + NAD(+) <-> H(+) + H(+) + NADH(2-) + 4-Hydroxymethylsalicylate in the intracellular. R06935 (EC 1.2.1.-), encoded by BTH_RS02590 or BTH_RS07640 or phnY. KEGG R06935.
- H2O + 1-naphthaldehyde + NAD(+) <-> H(+) + H(+) + NADH(2-) + 1-naphthoate in the intracellular. R06918 (EC 1.2.1.-), encoded by BTH_RS02590 or BTH_RS07640 or phnY. KEGG R06918.
- H2O + NAD(+) + 2,5-dihydroxybenzoate <-> H(+) + NADH(2-) + salicylate + dioxygen in the intracellular. R07709 (EC 1.14.13.-), encoded by BTH_RS11770. KEGG R07709.
- 2 H(+) + NADH(2-) + salicylate <-> salicylaldehyde + H2O + NAD(+) in the intracellular. salicylaldehyde:NAD+ oxidoreductase (EC 1.2.1.-, 1.2.1.65), encoded by MetaCyc_GJMY_706_MONOMER. KEGG R02941.
- H2O + (3E)-4-(2-hydroxyphenyl)-2-oxobut-3-enoate <-> salicylaldehyde + pyruvate in the intracellular. (3E)-4-(2-hydroxyphenyl)-2-oxobut-3-enoate hydro-lyase (EC 4.1.2.45), no gene assigned. KEGG R05136.
- pyruvate + 3-methylsalicylaldehyde <-> H2O + 2-Hydroxy-3-methylbenzalpyruvate in the intracellular. R06913 (EC 4.2.1.-), encoded by BTH_RS06770. KEGG R06913.
- pyruvate + 4-hydroxymethylsalicylaldehyde <-> H2O + 2-Hydroxy-4-hydroxymethylbenzalpyruvate in the intracellular. R06934 (EC 4.2.1.-), encoded by BTH_RS06770. KEGG R06934.
- pyruvate + 3-Formylsalicylic acid <-> H2O + 2-Hydroxy-3-carboxybenzalpyruvate in the intracellular. R06923 (EC 4.2.1.-), encoded by BTH_RS06770. KEGG R06923.
- H(+) + NADH(2-) + naphthalene-1,2-diol <-> (1R,2S)-1,2-dihydronaphthalene-1,2-diol + NAD(+) in the intracellular. cis-1,2-dihydronaphthalene-1,2-diol:NAD+ 1,2-oxidoreductase (EC 1.3.1.29), no gene assigned. KEGG R04115.
- H(+) + NADH(2-) + naphthalene + dioxygen <-> (1R,2S)-1,2-dihydronaphthalene-1,2-diol + NAD(+) in the intracellular. naphthalene,NADH:oxygen oxidoreductase (1,2-hydroxylating) (EC 1.14.12.12), encoded by MetaCyc_GJMY_4846_MONOMER. KEGG R02968.
- H(+) + 2-hydroxychromene-2-carboxylate <-> dioxygen + naphthalene-1,2-diol in the intracellular. naphthalene-1,2-diol:oxygen oxidoreductase (EC 1.13.11.56), no gene assigned. KEGG R04117.
- 2-hydroxychromene-2-carboxylate <-> (3E)-4-(2-hydroxyphenyl)-2-oxobut-3-enoate in the intracellular. 2-hydroxy-2H-chromene-2-carboxylate---(3E)-4-(2-hydroxyphenyl)-2-oxobut-3-enoate isomerase (EC 5.99.1.4), encoded by MetaCyc_GJMY_3241_MONOMER. KEGG R05137.